A KEGG organism pathway
Organism: Petaurus breviceps papuanus (sugar glider) (Eukaryotes > Animals > Mammals > other Metatheria)
Projected from a reference pathway through KEGG orthologs, so not all of it need apply to this organism.

Interactions and regulation (reference wiring, genes placed by orthology):
PTEN has lost its interaction with Phosphatidylinositol-3,4,5-trisphosphate.
EGF activates EGFR.
EGFR activates PIK3CB group (PIK3CB, PIK3CD, PIK3CA, PIK3R2, PIK3R1, 138165020 [PIK3R1_2_3], 138165383 [PIK3R1_2_3]) and GRB2.
GRB2 activates SOS2/SOS1.
SOS2/SOS1 activates NRAS.
NRAS activates BRAF/RAF1.
BRAF/RAF1 activates MAP2K1/MAP2K2 by phosphorylation.
MAP2K1/MAP2K2 activates MAPK3/MAPK1 by phosphorylation.
MAPK3/MAPK1 activates CFP by phosphorylation.
PIK3CB group is linked to PDPK1 and ILK via Phosphatidylinositol-3,4,5-trisphosphate.
ILK activates AKT3/AKT2/AKT1 by phosphorylation.
AKT3/AKT2/AKT1 inhibits CASP9, BAD and FOXO3 by phosphorylation.
PDPK1 activates AKT3/AKT2/AKT1 by phosphorylation.
The complex of AXIN1/AXIN2 + GSK3B + APC/APC2 has lost its interaction with CTNNB1.
CTNNB1 activates TCF7 group (TCF7, TCF7L1, TCF7L2, LEF1).
TCF7 group induces expression of MYC and CCND1.
TP53 has lost its interaction with CDKN1A, GADD45B group (GADD45B, GADD45G, GADD45A, 138164875 [GADD45]), BAX, BAK1, DDB2 and POLK.

Genes:
PIK3CB (138142833): phosphatidylinositol-4,5-bisphosphate 3-kinase catalytic subunit alpha/beta/delta [K00922; EC 2.7.1.153]
PIK3CD (138154225): phosphatidylinositol-4,5-bisphosphate 3-kinase catalytic subunit alpha/beta/delta [K00922; EC 2.7.1.153]
PIK3CA (138174464): phosphatidylinositol-4,5-bisphosphate 3-kinase catalytic subunit alpha/beta/delta [K00922; EC 2.7.1.153]
PTEN (138172156): phosphatidylinositol-3,4,5-trisphosphate 3-phosphatase and dual-specificity protein phosphatase PTEN [K01110; EC 3.1.3.16, 3.1.3.48, 3.1.3.67]
APC (138161023): adenomatosis polyposis coli protein [K02085]
APC2 (138172295): adenomatosis polyposis coli protein [K02085]
CTNNB1 (138161591): catenin beta 1 [K02105]
AXIN1 (138176878): axin 1 [K02157]
BAD (138144806): Bcl-2-antagonist of cell death [K02158]
BAX (138173347): apoptosis regulator BAX [K02159]
TCF7 (138164215): transcription factor 7 [K02620]
PIK3R2 (138143450): phosphoinositide-3-kinase regulatory subunit alpha/beta/delta [K02649]
138165020: phosphoinositide-3-kinase regulatory subunit alpha/beta/delta [K02649]
138165383: phosphoinositide-3-kinase regulatory subunit alpha/beta/delta [K02649]
PIK3R1 (138167502): phosphoinositide-3-kinase regulatory subunit alpha/beta/delta [K02649]
GSK3B (138147461): (RefSeq) glycogen synthase kinase-3 beta isoform X1 [K03083; EC 2.7.11.26]
SOS2 (138156847): son of sevenless [K03099]
SOS1 (138177423): son of sevenless [K03099]
POLK (138167411): DNA polymerase kappa [K03511; EC 2.7.7.7]
EGF (138170775): epidermal growth factor [K04357]
EGFR (138157940): (RefSeq) epidermal growth factor receptor [K04361; EC 2.7.10.1]
GRB2 (138152519): growth factor receptor-bound protein 2 [K04364]
BRAF (138160673): (RefSeq) serine\/threonine-protein kinase B-raf isoform X1 [K04365; EC 2.7.11.1]
RAF1 (138158036): (RefSeq) RAF proto-oncogene serine\/threonine-protein kinase [K04366; EC 2.7.11.1]
MAP2K1 (138169106): (RefSeq) dual specificity mitogen-activated protein kinase kinase 1 isoform X1 [K04368; EC 2.7.12.2]
MAP2K2 (138160244): (RefSeq) dual specificity mitogen-activated protein kinase kinase 2 isoform X1 [K04369; EC 2.7.12.2]
MAPK3 (138142603): (RefSeq) mitogen-activated protein kinase 3 isoform X1 [K04371; EC 2.7.11.24]
MAPK1 (138171419): (RefSeq) mitogen-activated protein kinase 1 [K04371; EC 2.7.11.24]
CFP (138177134): ETS domain-containing protein Elk-1 [K04375]
MYC (138156088): Myc proto-oncogene protein [K04377]
AXIN2 (138152608): axin 2 [K04385]
CASP9 (138154236): caspase 9 [K04399; EC 3.4.22.62]
GADD45B (138152857): growth arrest and DNA-damage-inducible protein [K04402]
GADD45G (138161273): growth arrest and DNA-damage-inducible protein [K04402]
138164875: growth arrest and DNA-damage-inducible protein [K04402]
GADD45A (138165249): growth arrest and DNA-damage-inducible protein [K04402]
TP53 (138173979): tumor protein p53 [K04451]
AKT3 (138143237): (RefSeq) RAC-gamma serine\/threonine-protein kinase [K04456; EC 2.7.11.1]
AKT2 (138154252): (RefSeq) RAC-beta serine\/threonine-protein kinase [K04456; EC 2.7.11.1]
AKT1 (138173755): (RefSeq) RAC-alpha serine\/threonine-protein kinase isoform X1 [K04456; EC 2.7.11.1]
TCF7L1 (138144487): transcription factor 7-like 1 [K04490]
TCF7L2 (138169488): transcription factor 7-like 2 [K04491]
LEF1 (138166424): lymphoid enhancer-binding factor 1 [K04492]
CCND1 (138144947): G1/S-specific cyclin-D1 [K04503]
ERBB2 (138150811): (RefSeq) receptor tyrosine-protein kinase erbB-2 [K05083; EC 2.7.10.1]
CDH1 (138159283): cadherin 1, type 1, E-cadherin [K05689]
CTNNA2 (138144559): catenin alpha [K05691]
CTNNA3 (138172197): catenin alpha [K05691]
CTNNA1 (138174126): catenin alpha [K05691]
ILK (138176926): (RefSeq) integrin-linked protein kinase isoform X1 [K06272; EC 2.7.11.1]
PDPK1 (138176766): (RefSeq) 3-phosphoinositide-dependent protein kinase 1 [K06276; EC 2.7.11.1]
CDKN1A (138150135): cyclin-dependent kinase inhibitor 1A [K06625]
NRAS (138162824): GTPase NRas [K07828]
MLH1 (138158213): DNA mismatch repair protein MLH1 [K08734]
FOXO3 (138152977): forkhead box protein O3 [K09408]
DDB2 (138163891): DNA damage-binding protein 2 [K10140]
BAK1 (138150067): Bcl-2 homologous antagonist/killer [K14021]

Name of this pathway: Endometrial cancer - Petaurus breviceps papuanus (sugar glider)
KEGG pathway pbrv05213
Class: Human Diseases > Cancer: specific types
